Organism: Iocasia fonsfrigidae NS-1, genome GCF_017751145.1 (Clostridia); 1 of 25 orthologous groups of one pathway present.

- TssI, Type VI secretion system spike component VgrG/TssI (COG3501): GM661_RS12160 (WP_230867073.1, 478 aa), GM661_RS12165 (WP_230867074.1, 2143 aa)
Not found in this genome: TssA (COG3515), TssB (COG3516), TssC (COG3517), TssD (COG3157), TssE (COG3518), TssF (COG3519), TssG (COG3520), TssJ (COG3521), TssK (COG3522), TssL (COG3455), TssM (COG3523), TssN (COG6047), TssO (COG6048), Fha1 (COG3456), PAAR (COG4104), TagF (COG3913), TagJ (COG4455), TagO (COG6040), Tai4 (COG6045), Tsi6 (COG6042), Tsi6 (COG6043), TsiV (COG6046), Tae4 (COG6044), VasL (COG6041)

Pathway or system: Type VI secretion system.
